Protein ubiquitination in Glaucidium brasilianum

Class: Protein modification. Proteins placed by automatic annotation (unreviewed entries).

Member: small monomeric GTPase (EC 3.6.5.2). Genes: Rab40b (GLABRA_R10778, A0A7L0RGY3), Rab40c (GLABRA_R09298, A0A7L0RWM5)
  GTP + H2O = GDP + phosphate + H(+) [RHEA:19669]
Member: non-specific serine/threonine protein kinase (EC 2.7.11.1). Genes: Dcaf1 (GLABRA_R04818, A0A7L0RNC1)
  L-threonyl-[protein] + ATP = O-phospho-L-threonyl-[protein] + ADP + H(+) [RHEA:46608]
  L-seryl-[protein] + ATP = O-phospho-L-seryl-[protein] + ADP + H(+) [RHEA:17989]
Other members. Genes: Rad18 (GLABRA_R07427, A0A7L0RA59), Mib2 (GLABRA_R00181, A0A7L0RAE4), Spsb1 (GLABRA_R10374, A0A7L0RBV5), Asb2 (GLABRA_R08923, A0A7L0RCE7), Crbn (GLABRA_R07424, A0A7L0RCL2), Asb14 (GLABRA_R08894, A0A7L0RDH1), Sh3rf1 (GLABRA_R09556, A0A7L0RE61), Nedd4 (GLABRA_R11917, A0A7L0REB0), Asb6 (GLABRA_R09012, A0A7L0REJ3), Klhl17 (GLABRA_R00190, A0A7L0REK6), Ube4b (GLABRA_R10341, A0A7L0REK7), Hectd1 (GLABRA_R03584, A0A7L0RFC6), Siah1 (GLABRA_R00793, A0A7L0RFG3), Klhl15 (GLABRA_R00770, A0A7L0RFS3), Cul2 (GLABRA_R03763, A0A7L0RH02), Spsb4 (GLABRA_R06338, A0A7L0RHA7), Kctd21 (GLABRA_R06480, A0A7L0RHL7), Anapc16 (GLABRA_R08162, A0A7L0RHU3), Cul3 (GLABRA_R06390, A0A7L0RHU6), Cul5 (GLABRA_R01936, A0A7L0RHY4), Fbxo31 (GLABRA_R09275, A0A7L0RI34), Ubac1 (GLABRA_R08951, A0A7L0RIH8), Socs1_0 (GLABRA_R10952, A0A7L0RIQ2), Ubr3 (GLABRA_R01735, A0A7L0RIQ5), Smurf1 (GLABRA_R02921, A0A7L0RJ54), Ubr1 (GLABRA_R10279, A0A7L0RJB8), Trip12 (GLABRA_R06387, A0A7L0RJE1), Chfr (GLABRA_R07817, A0A7L0RJN5), Rnf182_0 (GLABRA_R00696, A0A7L0RJV6), March4 (GLABRA_R07991, A0A7L0RJX0), Socs5 (GLABRA_R02124, A0A7L0RK40), Asb15 (GLABRA_R03785, A0A7L0RK81), Ltn1_0 (GLABRA_R12353, A0A7L0RLC2), Klhl3 (GLABRA_R04629, A0A7L0RLE9), Ltn1_1 (GLABRA_R12354, A0A7L0RM21), Asb18 (GLABRA_R05339, A0A7L0RME0), Rnf185 (GLABRA_R11969, A0A7L0RME6), Klhl36 (GLABRA_R00611, A0A7L0RMP5), Fbxo32 (GLABRA_R09474, A0A7L0RMX5), Asb7 (GLABRA_R07610, A0A7L0RNX9), Cish (GLABRA_R04817, A0A7L0RPG2), Klhl22 (GLABRA_R11984, A0A7L0RPS9), Cbl (GLABRA_R00564, A0A7L0RPU3), Fbxo5 (GLABRA_R04046, A0A7L0RPW2), Cul4b (GLABRA_R14230, A0A7L0RQ19), Fbxo25 (GLABRA_R04006, A0A7L0RQ31), Mkrn1_0 (GLABRA_R04027, A0A7L0RQH1), Rnf152 (GLABRA_R02501, A0A7L0RQM1), Dcaf13 (GLABRA_R03926, A0A7L0RQV0), Asb4 (GLABRA_R06721, A0A7L0RR19), Klhl25 (GLABRA_R09405, A0A7L0RRZ4), Mylip (GLABRA_R02400, A0A7L0RS76), Uba6 (GLABRA_R00596, A0A7L0RS79), March11 (GLABRA_R05613, A0A7L0RSK8), Rnf138 (GLABRA_R09929, A0A7L0RTG0), Rnf146 (GLABRA_R06763, A0A7L0RTJ8), Socs4 (GLABRA_R03705, A0A7L0RTP5), Sh3rf3 (GLABRA_R07871, A0A7L0RTV7), Wsb1 (GLABRA_R05103, A0A7L0RUI4), Tulp4 (GLABRA_R03863, A0A7L0RUJ8), Mib1 (GLABRA_R02104, A0A7L0RVE2), Cul4a (GLABRA_R03710, A0A7L0RVX7), Asb9 (GLABRA_R02374, A0A7L0RW10), Dtx2 (GLABRA_R09533, A0A7L0RWK3), Siah2 (GLABRA_R09329, A0A7L0RWK7), Wsb2 (GLABRA_R11319, A0A7L0RWU7), Dtx1 (GLABRA_R11324, A0A7L0RXS9), Dtx4 (GLABRA_R09374, A0A7L0RXV7), Traf6 (GLABRA_R11716, A0A7L0RY33), Fbxo45 (GLABRA_R03113, A0A7L0RYE3), Asb12 (GLABRA_R06545, A0A7L0RZB9), Ube4a (GLABRA_R05144, A0A7L0RZE2), Asb11 (GLABRA_R02380, A0A7L0RZE9), Tiparp (GLABRA_R12735, A0A7L0RZN5), Rnf182_1 (GLABRA_R11635, A0A7L0RZV3), Asb5 (GLABRA_R05687, A0A7L0RZW4), Socs6 (GLABRA_R13144, A0A7L0S008), Znrf3 (GLABRA_R10005, A0A7L0S0S5), Asb1 (GLABRA_R04501, A0A7L0S0V6), Dtx3l_0 (GLABRA_R01811, A0A7L0S137), Asb13 (GLABRA_R01223, A0A7L0S162), Rnf43 (GLABRA_R13835, A0A7L0S1L3), Anapc2 (GLABRA_R08023, A0A7L0S1L5), Rnf2 (GLABRA_R09969, A0A7L0S1N9), Nmi_1 (GLABRA_R15529, A0A7L0S1Q7), Asb10 (GLABRA_R05911, A0A7L0S2Y5), Cul1 (GLABRA_R05918, A0A7L0S3B5), Hecw1 (GLABRA_R14473, A0A7L0S3T6), Dtx3l_1 (GLABRA_R14063, A0A7L0S400), Fbxo43 (GLABRA_R06992, A0A7L0S401), Ddb1 (GLABRA_R01545, A0A7L0S430), Prpf19 (GLABRA_R01543, A0A7L0S492), Nedd4l (GLABRA_R03998, A0A7L0S4N5), Rnf20 (GLABRA_R01368, A0A7L0S4T7), Cblb (GLABRA_R14745, A0A7L0S522), Rnf166 (GLABRA_R11239, A0A7L0S557), Neurl2 (GLABRA_R14158, A0A7L0S5V6), Uhrf2 (GLABRA_R07205, A0A7L0S7I6), Klhl21 (GLABRA_R11483, A0A7L0S7U4), Rnf114 (GLABRA_R11493, A0A7L0S824), Rnf182_2 (GLABRA_R00804, A0A7L0S872), Siah3 (GLABRA_R14699, A0A7L0S874), Socs3 (GLABRA_R00734, A0A7L0S961), Rbck1 (GLABRA_R11728, A0A7L0S986), Spop (GLABRA_R12889, A0A7L0S9B4), Asb3 (GLABRA_R06948, A0A7L0S9C0), Socs7 (GLABRA_R05897, A0A7L0SC79)
